IGF2R
Organism: Bos taurus
Protein name: Cation-independent mannose-6-phosphate receptor

Ligands in cell-cell communication lists:
CCN2 (CCN family member 2): listed by ConnectomeDB2025; inferred from the human pair; PMID 22511630
IGF2 (Insulin-like growth factor 2): listed by ConnectomeDB2025; inferred from the human pair; PMID 2964083, 7797478
LOC508646: listed by ConnectomeDB2025; inferred from the human pair; PMID 11081635
PLAUR (Urokinase plasminogen activator surface receptor): listed by ConnectomeDB2025; inferred from the human pair; PMID 9566979
PLG (Plasminogen): listed by ConnectomeDB2025; inferred from the human pair; PMID 12189157, 21273553